# Vesicle trafficking > exocytic trafficking > cross-kingdom extracellular vesicle trafficking > sRNA cargo-loading helicase *(RH11/37)

Organism: Solanum tuberosum
Source: MapMan bin assignment (Mercator4 v7, UniTato)

Genes assigned to this bin (3):
- Soltu.DM.01G001520
- Soltu.DM.03G010490
- Soltu.DM.12G000110

Identifier: 22.4.4.2
Parent bin: Vesicle trafficking > exocytic trafficking > cross-kingdom extracellular vesicle trafficking
